Carbohydrate-active enzymes of one genome, by CAZy family (locus or protein name [GenBank protein]).
Glycoside Hydrolases (GH) in 4 proteins; GlycosylTransferases (GT) in 9 proteins; Carbohydrate Esterases (CE) in 1 proteins; Carbohydrate-Binding Modules (CBM) in 4 proteins

GH77
  INQ94_03010 [QYC83270.1]
GH171
  INQ94_01045 [QYC83768.1]
GT5
  INQ94_02120 (GlgA) [QYC83955.1]
GT19
  INQ94_04765 (LpxB) [QYC83579.1]
GT28
  INQ94_01940 (MurG) [QYC83923.1]
GT30
  INQ94_03670 (WaaA) [QYC83380.1]
GT35
  INQ94_03880 [QYC83416.1]
GT44
  INQ94_03440 [QYC83346.1]
  INQ94_03435 [QYC83345.1]
GT119
  INQ94_01935 (FtsW) [QYC83922.1]
  INQ94_01695 [QYC83882.1]
CE11
  INQ94_00670 [QYC83703.1]
CBM48+GH13
  INQ94_02500 (GlgB) [QYC83180.1]
  INQ94_02775 [QYC83228.1]
CBM50
  INQ94_01020 [QYC83764.1]
CBM50+CBM50
  INQ94_01930 [QYC83921.1]

Name of this entry: Chlamydia suis 6.2.2.2-3.